[NiFe] hydrogenase maturation in Marihabitans asiaticum

Class: Protein modification. Proteins placed by automatic annotation (unreviewed entries).

Member. Genes: FB557_0199 (A0A560WG64)
  C-terminal L-cysteinyl-[HypE protein] + carbamoyl phosphate + ATP + H2O = C-terminal S-carboxamide-L-cysteinyl-[HypE protein] + AMP + phosphate + diphosphate + H(+) [RHEA:55636]
